Carbamoyl phosphate degradation in Listeria booriae

Class: Metabolic intermediate metabolism. Proteins placed by automatic annotation (unreviewed entries).

Sub-pathway: CO(2) and NH(3) from carbamoyl phosphate
Step 1 of 1: carbamate kinase (EC 2.7.2.2). Genes: EP57_12420 (A0A099W1T6)
  hydrogencarbonate + NH4(+) + ATP = carbamoyl phosphate + ADP + H2O + H(+) [RHEA:10152]
